mRNA surveillance pathway - Halorientalis sp. IM1011
KEGG pathway hali03015
Organism: Halorientalis sp. IM1011 (Prokaryotes > Archaea > Methanobacteriota > Halorientalis)
Projected from a reference pathway through KEGG orthologs, so not all of it need apply to this organism.
Class: Genetic Information Processing > Translation

## Genes
- BV210_09105: peptide chain release factor 1 [K03265]
- BV210_01520: mRNA surveillance protein pelota [K06965]
